Organism: Zea mays
Source: MapMan bin assignment (PLAZA 5.0)

Plastidial (17):
LOC100276080, RH3B, LOC541812, Zm00001eb035670, LOC109939195, LOC100273089, LOC100193526, LOC542118, LOC100382871, LOC103627701, LOC103630687, LOC100125654, LOC100126359, LOC100126360, LOC100276961, LOC100277394, LOC100283286

Mitochondrial (25):
- LOC103638756 (Intron maturase type II family protein)
- LOC100501766 (putative DEAD-box ATP-dependent RNA helicase family protein)
- LOC103631821 (Intron maturase type II family protein)
- LOC103639844 (pentatricopeptide repeat-containing protein At3g16010)
- Zm00001eb087790
- LOC109942742 (nuclear intron maturase 2, mitochondrial)
- Zm00001eb279950
- LOC100281387 (nucleolar RNA helicase 2)
- LOC100277821 (uncharacterized LOC100277821)
- LOC100280454 (peptidase S8 and S53, subtilisin, kexin, sedolisin)
- LOC103642614 (CRM-domain containing factor CFM9, mitochondrial)
- LOC103635902 (CRM-domain containing factor CFM9, mitochondrial)
- LOC100281604 (uncharacterized LOC100281604)
- LOC100191501 (type II intron maturase family protein)
- Zm00001eb054940
- LOC103626368 (pentatricopeptide repeat-containing protein At3g61360)
- LOC100383260 (Pentatricopeptide repeat-containing protein mitochondrial)
- LOC103649696 (pentatricopeptide repeat-containing protein At1g66345, mitochondrial)
- LOC103629684 (RNA-directed DNA polymerase (reverse transcriptase))
- LOC103627548 (pentatricopeptide repeat-containing protein At1g74900, mitochondrial)
- LOC103650492 (DEAD-box ATP-dependent RNA helicase 9)
- LOC100217227 (uncharacterized LOC100217227)
- LOC103632023 (pentatricopeptide repeat-containing protein At5g64320, mitochondrial)
- LOC100272285 (CRS2-associated factor 1 mitochondrial)
- LOC103654790 (pentatricopeptide repeat-containing protein At1g51965, mitochondrial)

MapMan bin: RNA processing > organelle machinery > pre-mRNA splicing
Identifier: 16.11.4
Parent bin: RNA processing > organelle machinery
Child terms with annotated genes: RNA processing > organelle machinery > pre-mRNA splicing > plastidial RNA splicing (17); RNA processing > organelle machinery > pre-mRNA splicing > mitochondrial RNA splicing (25)
